A KEGG organism pathway
Organism: Cronobacter universalis (Prokaryotes > Bacteria > Enterobacteria > Cronobacter)
Projected from a reference pathway through KEGG orthologs, so not all of it need apply to this organism.

[Reactions]
* L-Tyrosine <=> 3-(4-Hydroxyphenyl)pyruvate. L-Tyrosine + 2-Oxoglutarate <=> 3-(4-Hydroxyphenyl)pyruvate + L-Glutamate (R00734, EC 2.6.1.1, 2.6.1.57, 2.6.1.9). Catalysed by aspartate aminotransferase: AFK65_07095; histidinol-phosphate aminotransferase: AFK65_12785; aromatic-amino-acid transaminase: AFK65_17565.
* Succinate semialdehyde => Succinate. Succinate semialdehyde + NAD+ + H2O <=> Succinate + NADH + H+ (R00713, EC 1.2.1.16). Catalysed by succinate-semialdehyde dehydrogenase / glutarate-semialdehyde dehydrogenase: gabD (AFK65_01895).
* Succinate semialdehyde => Succinate. Succinate semialdehyde + NADP+ + H2O <=> Succinate + NADPH + H+ (R00714, EC 1.2.1.16, 1.2.1.79). Catalysed by succinate-semialdehyde dehydrogenase / glutarate-semialdehyde dehydrogenase: gabD.
* 3,4-Dihydroxyphenylethyleneglycol <=> 3,4-Dihydroxymandelaldehyde. 3,4-Dihydroxyphenylethyleneglycol + NAD+ <=> 3,4-Dihydroxymandelaldehyde + NADH + H+ (R04880, EC 1.1.1.1). Catalysed by S-(hydroxymethyl)glutathione dehydrogenase / alcohol dehydrogenase: AFK65_10605; acetaldehyde dehydrogenase / alcohol dehydrogenase: AFK65_11230; alcohol dehydrogenase, propanol-preferring: AFK65_10745; alcohol dehydrogenase: AFK65_00460.

[Compounds on the reference map, across all species]
Pyruvate; Succinate; L-Tyrosine; Fumarate; Phenol; Acetoacetate; Succinate semialdehyde; 3,4-Dihydroxy-L-phenylalanine; Tyramine; Hydroquinone; Homogentisate; L-Noradrenaline; 2,5-Dihydroxybenzoate; 4-Hydroxyphenylacetate; L-Adrenaline; 4-Coumarate; Dopaquinone; 4-Maleylacetoacetate; 3,5-Diiodo-L-tyrosine; 4-Fumarylacetoacetate; 3,4-Dihydroxyphenylacetate; 3-(4-Hydroxyphenyl)pyruvate; Maleic acid; L-Dopachrome; Thyroxine; Rosmarinate; Maleylpyruvate; N-Methyltyramine; Triiodothyronine; 3-Fumarylpyruvate; 3-Iodo-L-tyrosine; 2-Oxohept-3-enedioate; 4-Chlorophenylacetate; Dopamine; 4-Hydroxyphenylacetaldehyde; (R)-3-(4-Hydroxyphenyl)lactate; 3,4-Dihydroxyphenylacetaldehyde; 3-(3,4-Dihydroxyphenyl)pyruvate; 5-Carboxy-2-oxohept-3-enedioate; 5,6-Dihydroxyindole-2-carboxylate; 5-Carboxymethyl-2-hydroxymuconate; 3-Amino-3-(4-hydroxyphenyl)propanoate; 2-Hydroxy-5-carboxymethylmuconate semialdehyde; 4-(L-Alanin-3-yl)-2-hydroxy-cis,cis-muconate 6-semialdehyde; 5-(L-Alanin-3-yl)-2-hydroxy-cis,cis-muconate 6-semialdehyde; 4-Hydroxyphenylacetyl-CoA; 2-Hydroxy-3-(4-hydroxyphenyl)propenoate; 3,4-Dihydroxyphenylethyleneglycol; 3,4-Dihydroxymandelaldehyde; 5,6-Dihydroxyindole; Indole-5,6-quinone; 3,4-Dihydroxymandelate; 3-Methoxy-4-hydroxyphenylacetaldehyde; Homovanillate; 3-Methoxy-4-hydroxyphenylglycolaldehyde; 3-Methoxy-4-hydroxymandelate; Gentisate aldehyde; 3-Methoxytyramine; L-Metanephrine; L-Normetanephrine; 3-Hydroxyphenylacetate; 3-Methoxy-4-hydroxyphenylethyleneglycol; 4-Hydroxyphenylacetylglutamic acid; p-Hydroxyphenylacetylglycine; 2-Hydroxyhepta-2,4-dienedioate; 2-Carboxy-2,3-dihydro-5,6-dihydroxyindole; 4-Hydroxyphenylethanol; Salidroside; Stizolobate; Stizolobinate; Hordenine; 2,4-Dihydroxyhept-2-enedioate; 3,4-Dihydroxyphenylpropanoate; Cysteinyldopa; Phaeomelanin; Eumelanin; 5,6-Indolequinone-2-carboxylic acid; (R)-3-(3,4-Dihydroxyphenyl)lactate

The pathway described above: Tyrosine metabolism - Cronobacter universalis
KEGG pathway cui00350
Class: Metabolism > Amino acid metabolism

[Related pathways]
* Citrate cycle (TCA cycle); Phenylalanine metabolism; Phenylalanine, tyrosine and tryptophan biosynthesis; Pyruvate metabolism; Butanoate metabolism
